Organism: Chlamydomonas reinhardtii
Source: MapMan bin assignment (PLAZA 5.0)

Genes assigned to this bin (1):
- CHLRE_10g462700v5 (uncharacterized protein)

MapMan bin: RNA processing > RNA 3'-end processing > mRNA polyadenylation > Cleavage Factor I (CF-Im) complex > component CPFS5/CFIm25
Identifier: 16.3.1.4.1
Parent bin: RNA processing > RNA 3'-end processing > mRNA polyadenylation > Cleavage Factor I (CF-Im) complex
